# Cell wall organisation > lignin > monolignol biosynthesis > Cyt-P450 hydroxylase electron supply

Organism: Solanum tuberosum
Source: MapMan bin assignment (PLAZA 5.0)

Cell wall organisation > lignin > monolignol biosynthesis > Cyt-P450 hydroxylase electron supply > NADPH:cytochrome P450 reductase (CPR) (2):
- LOC102604882 (NADPH--cytochrome P450 reductase)
- PGSC0003DMG400013779

Identifier: 21.6.1.10
Parent bin: Cell wall organisation > lignin > monolignol biosynthesis
Child terms with annotated genes: Cell wall organisation > lignin > monolignol biosynthesis > Cyt-P450 hydroxylase electron supply > NADPH:cytochrome P450 reductase (CPR) (2)
